Ligand: IFNL3
Organism: Canis lupus familiaris

Receptors in cell-cell communication lists:
- IFNLR1: listed by ConnectomeDB2025; inferred from the human pair; PMID 28329704
- IL10RB: listed by ConnectomeDB2025; inferred from the human pair; PMID 12469119, 28329704